MapMan bin: Protein modification > lipidation > glycophosphatidylinositol (GPI) anchor addition > GPI pre-assembly > N-acetylglucosaminyl-phosphatidylinositol de-N-acetylase (PIG-L)
Species: Cucumis sativus
Database: MapMan bin assignment (MapMan store resource 536)
Identifier: 18.3.4.1.2
Parent bin: Protein modification > lipidation > glycophosphatidylinositol (GPI) anchor addition > GPI pre-assembly

Genes assigned to this bin (1):
- csav3_1g002780
